Mismatch repair - Streptomyces rubrolavendulae
KEGG pathway srn03430
Organism: Streptomyces rubrolavendulae (Prokaryotes > Bacteria > Actinomycetota > Streptomyces)
Projected from a reference pathway through KEGG orthologs, so not all of it need apply to this organism.
Class: Genetic Information Processing > Replication and repair

DNA mismatch repair (MMR) is a highly conserved biological pathway that plays a key role in maintaining genomic stability. MMR corrects DNA mismatches generated during DNA replication, thereby preventing mutations from becoming permanent in dividing cells. MMR also suppresses homologous recombination and was recently shown to play a role in DNA damage signaling. Defects in MMR are associated with genome-wide instability, predisposition to certain types of cancer including HNPCC, resistance to certain chemotherapeutic agents, and abnormalities in meiosis and sterility in mammalian systems. The Escherichia coli MMR pathway has been extensively studied and is well characterized. In E. coli, the mismatch-activated MutS-MutL-ATP complex licenses MutH to incise the nearest unmethylated GATC sequence. UvrD and an exonuclease generate a gap. This gap is filled by pol III and DNA ligase. The GATC sites are then methylated by Dam. Several human MMR proteins have been identified based on their homology to E. coli MMR proteins. These include human homologs of MutS and MutL. Although E. coli MutS and MutL proteins are homodimers, human MutS and MutL homologs are heterodimers. The role of hemimethylated dGATC sites as a signal for strand discrimination is not conserved from E. coli to human. Human MMR is presumed to be nick-directed in vivo, and is thought to discriminate daughter and template strands using a strand-specific nick.

Genes:
* pcrA_2 (A4G23_03799): ATP-dependent DNA helicase PcrA [K03657; EC 5.6.2.4]
* uvrD2 (A4G23_03803): ATP-dependent DNA helicase UvrD2 [K03657; EC 5.6.2.4]
* uvrD1 (A4G23_03469): ATP-dependent DNA helicase UvrD1 [K03657; EC 5.6.2.4]
* xseA (A4G23_03704): Exodeoxyribonuclease 7 large subunit [K03601; EC 3.1.11.6]
* xseB (A4G23_03705): Exodeoxyribonuclease 7 small subunit [K03602; EC 3.1.11.6]
* ssb1 (A4G23_01746): Single-stranded DNA-binding protein 1 [K03111]
* ssb2 (A4G23_02766): Single-stranded DNA-binding protein 2 [K03111]
* dnaE (A4G23_01248): DNA polymerase III subunit alpha [K02337; EC 2.7.7.7]
* dnaN_2 (A4G23_02738): DNA polymerase III subunit beta [K02338; EC 2.7.7.7]
* dnaX_1 (A4G23_02637): DNA polymerase III subunit tau [K02343; EC 2.7.7.7]
* A4G23_01626: hypothetical protein [K02340; EC 2.7.7.7]
* dnaX_2 (A4G23_03044): DNA polymerase III subunit tau [K02341; EC 2.7.7.7]
* dnaQ (A4G23_01063): DNA polymerase III subunit epsilon [K02342; EC 2.7.7.7]
* A4G23_00779: DNA polymerase III subunit epsilon [K02342; EC 2.7.7.7]
* polC (A4G23_04674): DNA polymerase III PolC-type [K02342; EC 2.7.7.7]
* ligA (A4G23_04061): DNA ligase [K01972; EC 6.5.1.2]
